One subsystem of EMBL GEMs Salipaludibacillus agaradhaerens DSM 8721, a genome-scale metabolic model of Salipaludibacillus agaradhaerens DSM 8721: 6 reactions and 4 genes.
The model file names no subsystems; reactions are grouped by the subsystem or pathway that their identifiers have in BiGG, VMH, KEGG or MetaCyc, so a group may be only a fragment of its pathway.

- Acetyl-CoA + Decanoyl CoA <=> 3-Oxododecanoyl-CoA + Coenzyme A in the cytosol. Acetyl CoA C acyltransferase  decanoyl CoA (EC 2.3.1.16), encoded by WP_078579245.1.
- Acetyl-CoA + Dodecanoyl CoA n C120CoA <=> 3-Oxotetradecanoyl-CoA + Coenzyme A in the cytosol. Acetyl CoA C acyltransferase  dodecanoyl CoA, encoded by WP_078579245.1.
- O2 + 2 2-Methylbutanoyl-CoA => 2 H2O + 2 Trans-2-Methylbut-2-enoyl-CoA in the cytosol. Acyl CoA dehydrogenase  2 methylbutnoyl CoA (EC 1.3.99.2), encoded by WP_078577613.1 or WP_078579246.1.
- Nicotinamide adenine dinucleotide + Decanoyl CoA <=> Trans-Dec-2-enoyl-CoA + H+ + Nicotinamide adenine dinucleotide - reduced in the cytosol. Acyl CoA dehydrogenase  decanoyl CoA (EC 1.1.1, 1.3.99.3), no gene assigned.
- Nicotinamide adenine dinucleotide + Dodecanoyl CoA n C120CoA <=> H+ + Nicotinamide adenine dinucleotide - reduced + Trans Dodec 2 enoyl CoA in the cytosol. Acyl CoA dehydrogenase  dodecanoyl CoA, no gene assigned.
- Nicotinamide adenine dinucleotide + 3-Hydroxy-2-methylpropanoate => H+ + Nicotinamide adenine dinucleotide - reduced + S Methylmalonate semialdehyde in the cytosol. 3 hydroxyacyl CoA dehydrogenase, encoded by WP_078579244.1.

Subsystem: Lipids